S-adenosyl-L-methionine biosynthesis in Sphaeramia orbicularis

Class: Amino-acid biosynthesis. Proteins placed by automatic annotation (unreviewed entries).

Sub-pathway: S-adenosyl-L-methionine from L-methionine
Step 1 of 1: methionine adenosyltransferase (EC 2.5.1.6). Genes: LOC115410230 (A0A672YTC6), ENSSORG00005007499.1 (A0A672ZBL2), mat2ab (A0A672ZYK4), LOC115433704 (A0A673BHV4), mat2al (A0A673C655)
  L-methionine + ATP + H2O = S-adenosyl-L-methionine + phosphate + diphosphate [RHEA:21080]

Not placed at a step:
Other members. Genes: mat2b (A0A673BRW6)
